One subsystem of AGORA2 Alistipes senegalensis JC50, a genome-scale metabolic model of Alistipes senegalensis JC50, version 2.01: 812 reactions (part 1 of 4).

reaction | equation | compartment | EC | gene rule | PMID
1-hydroxy S-ibuprofen-glucuronide diffusion extracellular to periplasm | 1-hydroxy S-ibuprofen-glucuronide [extracellular space] <-> 1-hydroxy S-ibuprofen-glucuronide [periplasm] | several | - | - | -
Glucuronate transport in via proton symport (in),1-hydroxy S-ibuprofen-glucuronide, periplasmatic | 1-hydroxy S-ibuprofen-glucuronide [periplasm] + H+ [periplasm] -> 1-hydroxy S-ibuprofen-glucuronide [cytosol] + H+ [cytosol] | several | - | - | -
beta-glucuronidase reaction product export,1-hydroxy S-ibuprofen, periplasmatic | 1-hydroxy S-ibuprofen [cytosol] -> 1-hydroxy S-ibuprofen [periplasm] | several | - | - | -
1-hydroxy S-ibuprofen diffusion extracellular to periplasm | 1-hydroxy S-ibuprofen [extracellular space] <-> 1-hydroxy S-ibuprofen [periplasm] | several | - | - | -
1-OH-midazolam-glucuronide diffusion extracellular to periplasm | 1-OH-midazolam-glucuronide [extracellular space] <-> 1-OH-midazolam-glucuronide [periplasm] | several | - | - | -
Glucuronate transport in via proton symport 1-OH-midazolam-glucuronide, periplasmatic | 1-OH-midazolam-glucuronide [periplasm] + H+ [periplasm] -> 1-OH-midazolam-glucuronide [cytosol] + H+ [cytosol] | several | - | - | -
beta-glucuronidase reaction product export 1-OH-midazolam, periplasmatic | 1-OH-midazolam [cytosol] -> 1-OH-midazolam [periplasm] | several | - | - | -
1-OH-midazolam diffusion extracellular to periplasm | 1-OH-midazolam [extracellular space] <-> 1-OH-midazolam [periplasm] | several | - | - | -
meso-2,6-Diaminoheptanedioate diffusion extracellular to periplasm | meso-2,6-Diaminoheptanedioate [extracellular space] <-> meso-2,6-Diaminoheptanedioate [periplasm] | several | - | - | -
M-diaminopimelic acid ABC transport, periplasmatic | meso-2,6-Diaminoheptanedioate [periplasm] + ATP [cytosol] + H2O [cytosol] -> meso-2,6-Diaminoheptanedioate [cytosol] + ADP [cytosol] + H+ [cytosol] + phosphate [cytosol] | several | - | - | -
2-hydroxy-atorvastatin-acyl-glucuronide diffusion extracellular to periplasm | 2-hydroxy-atorvastatin-acyl-glucuronide [extracellular space] <-> 2-hydroxy-atorvastatin-acyl-glucuronide [periplasm] | several | - | - | -
Glucuronate transport in via proton symport 2-hydroxy-atorvastatin-acyl-glucuronide, periplasmatic | 2-hydroxy-atorvastatin-acyl-glucuronide [periplasm] + H+ [periplasm] -> 2-hydroxy-atorvastatin-acyl-glucuronide [cytosol] + H+ [cytosol] | several | - | - | -
beta-glucuronidase reaction product export 2-hydroxy-atorvastatin-acid / ortho-hydroxy-atorvastatin acid, periplasmatic | 2-hydroxy-atorvastatin-acid / ortho-hydroxy-atorvastatin acid [cytosol] -> 2-hydroxy-atorvastatin-acid / ortho-hydroxy-atorvastatin acid [periplasm] | several | - | - | -
2-hydroxy-atorvastatin-acid / ortho-hydroxy-atorvastatin acid diffusion extracellular to periplasm | 2-hydroxy-atorvastatin-acid / ortho-hydroxy-atorvastatin acid [extracellular space] <-> 2-hydroxy-atorvastatin-acid / ortho-hydroxy-atorvastatin acid [periplasm] | several | - | - | -
2-hydroxy-atorvastatin-lactone-glucuronide diffusion extracellular to periplasm | 2-hydroxy-atorvastatin-lactone-glucuronide [extracellular space] <-> 2-hydroxy-atorvastatin-lactone-glucuronide [periplasm] | several | - | - | -
Glucuronate transport in via proton symport 2-hydroxy-atorvastatin-lactone-glucuronide, periplasmatic | 2-hydroxy-atorvastatin-lactone-glucuronide [periplasm] + H+ [periplasm] -> 2-hydroxy-atorvastatin-lactone-glucuronide [cytosol] + H+ [cytosol] | several | - | - | -
beta-glucuronidase reaction product export 2-hydroxy-atorvastatin-lactone / ortho-hydroxy-atorvastatin lactone, periplasmatic | 2-hydroxy-atorvastatin-lactone / ortho-hydroxy-atorvastatin lactone [cytosol] -> 2-hydroxy-atorvastatin-lactone / ortho-hydroxy-atorvastatin lactone [periplasm] | several | - | - | -
2-hydroxy-atorvastatin-lactone / ortho-hydroxy-atorvastatin lactone diffusion extracellular to periplasm | 2-hydroxy-atorvastatin-lactone / ortho-hydroxy-atorvastatin lactone [extracellular space] <-> 2-hydroxy-atorvastatin-lactone / ortho-hydroxy-atorvastatin lactone [periplasm] | several | - | - | -
2-hydroxy S-ibuprofen-glucuronide diffusion extracellular to periplasm | 2-hydroxy S-ibuprofen-glucuronide [extracellular space] <-> 2-hydroxy S-ibuprofen-glucuronide [periplasm] | several | - | - | -
Glucuronate transport in via proton symport (in),2-hydroxy S-ibuprofen-glucuronide, periplasmatic | 2-hydroxy S-ibuprofen-glucuronide [periplasm] + H+ [periplasm] -> 2-hydroxy S-ibuprofen-glucuronide [cytosol] + H+ [cytosol] | several | - | - | -
beta-glucuronidase reaction product export,2-hydroxy-S-ibuprofen, periplasmatic | 2-hydroxy-S-ibuprofen [cytosol] -> 2-hydroxy-S-ibuprofen [periplasm] | several | - | - | -
2-hydroxy-S-ibuprofen diffusion extracellular to periplasm | 2-hydroxy-S-ibuprofen [extracellular space] <-> 2-hydroxy-S-ibuprofen [periplasm] | several | - | - | -
2-Oxobutanoate diffusion extracellular to periplasm | 2-Oxobutanoate [extracellular space] <-> 2-Oxobutanoate [periplasm] | several | - | - | -
2-Oxobutanoate transport via proton symport, reversible, periplasmatic | 2-Oxobutanoate [periplasm] + H+ [periplasm] <-> 2-Oxobutanoate [cytosol] + H+ [cytosol] | several | - | - | -
2-Hydroxy Carbamazepine Glucuronide diffusion extracellular to periplasm | 2-Hydroxy Carbamazepine Glucuronide [extracellular space] <-> 2-Hydroxy Carbamazepine Glucuronide [periplasm] | several | - | - | -
Glucuronate transport in via proton symport 2-Hydroxy Carbamazepine Glucuronide, periplasmatic | 2-Hydroxy Carbamazepine Glucuronide [periplasm] + H+ [periplasm] -> 2-Hydroxy Carbamazepine Glucuronide [cytosol] + H+ [cytosol] | several | - | - | -
beta-glucuronidase reaction product export 2-Hydroxycarbamazepine, periplasmatic | 2-Hydroxycarbamazepine [cytosol] -> 2-Hydroxycarbamazepine [periplasm] | several | - | - | -
2-Hydroxycarbamazepine diffusion extracellular to periplasm | 2-Hydroxycarbamazepine [extracellular space] <-> 2-Hydroxycarbamazepine [periplasm] | several | - | - | -
2-Hydroxymetronidazole Glucuronide diffusion extracellular to periplasm | 2-Hydroxymetronidazole Glucuronide [extracellular space] <-> 2-Hydroxymetronidazole Glucuronide [periplasm] | several | - | - | -
Glucuronate transport in via proton symport 2-Hydroxymetronidazole Glucuronide, periplasmatic | 2-Hydroxymetronidazole Glucuronide [periplasm] + H+ [periplasm] -> 2-Hydroxymetronidazole Glucuronide [cytosol] + H+ [cytosol] | several | - | - | -
beta-glucuronidase reaction product export 2-Hydroxymetronidazole, periplasmatic | 2-Hydroxymetronidazole [cytosol] -> 2-Hydroxymetronidazole [periplasm] | several | - | - | -
2-Hydroxymetronidazole diffusion extracellular to periplasm | 2-Hydroxymetronidazole [extracellular space] <-> 2-Hydroxymetronidazole [periplasm] | several | - | - | -
3-hydroxy S-ibuprofen-glucuronide diffusion extracellular to periplasm | 3-hydroxy S-ibuprofen-glucuronide [extracellular space] <-> 3-hydroxy S-ibuprofen-glucuronide [periplasm] | several | - | - | -
Glucuronate transport in via proton symport (in),3-hydroxy S-ibuprofen-glucuronide, periplasmatic | 3-hydroxy S-ibuprofen-glucuronide [periplasm] + H+ [periplasm] -> 3-hydroxy S-ibuprofen-glucuronide [cytosol] + H+ [cytosol] | several | - | - | -
beta-glucuronidase reaction product export,3-hydroxy S-ibuprofen, periplasmatic | 3-hydroxy S-ibuprofen [cytosol] -> 3-hydroxy S-ibuprofen [periplasm] | several | - | - | -
3-hydroxy S-ibuprofen diffusion extracellular to periplasm | 3-hydroxy S-ibuprofen [extracellular space] <-> 3-hydroxy S-ibuprofen [periplasm] | several | - | - | -
beta-glucuronidase reaction product export 3-methoxy-acetaminophen, periplasmatic | 3-methoxy-acetaminophen [cytosol] -> 3-methoxy-acetaminophen [periplasm] | several | - | - | -
3-methoxy-acetaminophen diffusion extracellular to periplasm | 3-methoxy-acetaminophen [extracellular space] <-> 3-methoxy-acetaminophen [periplasm] | several | - | - | -
3-Hydroxy Carbamazepine Glucuronide diffusion extracellular to periplasm | 3-Hydroxy Carbamazepine Glucuronide [extracellular space] <-> 3-Hydroxy Carbamazepine Glucuronide [periplasm] | several | - | - | -
Glucuronate transport in via proton symport 3-Hydroxy Carbamazepine Glucuronide, periplasmatic | 3-Hydroxy Carbamazepine Glucuronide [periplasm] + H+ [periplasm] -> 3-Hydroxy Carbamazepine Glucuronide [cytosol] + H+ [cytosol] | several | - | - | -
beta-glucuronidase reaction product export 3-Hydroxycarbamazepine, periplasmatic | 3-Hydroxycarbamazepine [cytosol] -> 3-Hydroxycarbamazepine [periplasm] | several | - | - | -
3-Hydroxycarbamazepine diffusion extracellular to periplasm | 3-Hydroxycarbamazepine [extracellular space] <-> 3-Hydroxycarbamazepine [periplasm] | several | - | - | -
3-Hydroxydesloratadine Glucuronide diffusion extracellular to periplasm | 3-Hydroxydesloratadine Glucuronide [extracellular space] <-> 3-Hydroxydesloratadine Glucuronide [periplasm] | several | - | - | -
Glucuronate transport in via proton symport 3-Hydroxydesloratadine Glucuronide, periplasmatic | 3-Hydroxydesloratadine Glucuronide [periplasm] + H+ [periplasm] -> 3-Hydroxydesloratadine Glucuronide [cytosol] + H+ [cytosol] | several | - | - | -
beta-glucuronidase reaction product export 3-Hydroxydesloratadine, periplasmatic | 3-Hydroxydesloratadine [cytosol] -> 3-Hydroxydesloratadine [periplasm] | several | - | - | -
3-Hydroxydesloratadine diffusion extracellular to periplasm | 3-Hydroxydesloratadine [extracellular space] <-> 3-Hydroxydesloratadine [periplasm] | several | - | - | -
3-Hydroxy N-Desethylamiodarone Glucuronide (3-Hydroxy_MDEA_Glc) (M15) diffusion extracellular to periplasm | 3-Hydroxy N-Desethylamiodarone Glucuronide (3-Hydroxy_MDEA_Glc) (M15) [extracellular space] <-> 3-Hydroxy N-Desethylamiodarone Glucuronide (3-Hydroxy_MDEA_Glc) (M15) [periplasm] | several | - | - | -
Glucuronate transport in via proton symport 3-Hydroxy N-Desethylamiodarone Glucuronide (3-Hydroxy_MDEA_Glc) (M15), periplasmatic | 3-Hydroxy N-Desethylamiodarone Glucuronide (3-Hydroxy_MDEA_Glc) (M15) [periplasm] + H+ [periplasm] -> 3-Hydroxy N-Desethylamiodarone Glucuronide (3-Hydroxy_MDEA_Glc) (M15) [cytosol] + H+ [cytosol] | several | - | - | -
beta-glucuronidase reaction product export 3-Hydroxy N-Desethylamiodarone (3-Hydroxy_MDEA) (M8), periplasmatic | 3-Hydroxy N-Desethylamiodarone (3-Hydroxy_MDEA) (M8) [cytosol] -> 3-Hydroxy N-Desethylamiodarone (3-Hydroxy_MDEA) (M8) [periplasm] | several | - | - | -
3-Hydroxy N-Desethylamiodarone (3-Hydroxy_MDEA) (M8) diffusion extracellular to periplasm | 3-Hydroxy N-Desethylamiodarone (3-Hydroxy_MDEA) (M8) [extracellular space] <-> 3-Hydroxy N-Desethylamiodarone (3-Hydroxy_MDEA) (M8) [periplasm] | several | - | - | -
3-Hydroxymorphinan O-Glucuronide diffusion extracellular to periplasm | 3-Hydroxymorphinan O-Glucuronide [extracellular space] <-> 3-Hydroxymorphinan O-Glucuronide [periplasm] | several | - | - | -
Glucuronate transport in via proton symport 3-Hydroxymorphinan O-Glucuronide, periplasmatic | 3-Hydroxymorphinan O-Glucuronide [periplasm] + H+ [periplasm] -> 3-Hydroxymorphinan O-Glucuronide [cytosol] + H+ [cytosol] | several | - | - | -
beta-glucuronidase reaction product export 3-Hydroxymorphinan, periplasmatic | 3-Hydroxymorphinan [cytosol] -> 3-Hydroxymorphinan [periplasm] | several | - | - | -
3-Hydroxymorphinan diffusion extracellular to periplasm | 3-Hydroxymorphinan [extracellular space] <-> 3-Hydroxymorphinan [periplasm] | several | - | - | -
4-Dehydroxytempol 1-O-Glucuronide diffusion extracellular to periplasm | 4-Dehydroxytempol 1-O-Glucuronide [extracellular space] <-> 4-Dehydroxytempol 1-O-Glucuronide [periplasm] | several | - | - | -
Glucuronate transport in via proton symport 4-Dehydroxytempol 1-O-Glucuronide, periplasmatic | 4-Dehydroxytempol 1-O-Glucuronide [periplasm] + H+ [periplasm] -> 4-Dehydroxytempol 1-O-Glucuronide [cytosol] + H+ [cytosol] | several | - | - | -
beta-glucuronidase reaction product export 4-Dehydroxytempol, periplasmatic | 4-Dehydroxytempol [cytosol] -> 4-Dehydroxytempol [periplasm] | several | - | - | -
4-Dehydroxytempol diffusion extracellular to periplasm | 4-Dehydroxytempol [extracellular space] <-> 4-Dehydroxytempol [periplasm] | several | - | - | -
4-OH-midazolam-glucuronide diffusion extracellular to periplasm | 4-OH-midazolam-glucuronide [extracellular space] <-> 4-OH-midazolam-glucuronide [periplasm] | several | - | - | -
Glucuronate transport in via proton symport 4-OH-midazolam-glucuronide, periplasmatic | 4-OH-midazolam-glucuronide [periplasm] + H+ [periplasm] -> 4-OH-midazolam-glucuronide [cytosol] + H+ [cytosol] | several | - | - | -
beta-glucuronidase reaction product export 4-OH-midazolam, periplasmatic | 4-OH-midazolam [cytosol] -> 4-OH-midazolam [periplasm] | several | - | - | -
4-OH-midazolam diffusion extracellular to periplasm | 4-OH-midazolam [extracellular space] <-> 4-OH-midazolam [periplasm] | several | - | - | -
4-Hydroxydiclofenac Glucuronide diffusion extracellular to periplasm | 4-Hydroxydiclofenac Glucuronide [extracellular space] <-> 4-Hydroxydiclofenac Glucuronide [periplasm] | several | - | - | -
Glucuronate transport in via proton symport 4-Hydroxydiclofenac Glucuronide, periplasmatic | 4-Hydroxydiclofenac Glucuronide [periplasm] + H+ [periplasm] -> 4-Hydroxydiclofenac Glucuronide [cytosol] + H+ [cytosol] | several | - | - | -
beta-glucuronidase reaction product export 4-Hydroxydiclofenac, periplasmatic | 4-Hydroxydiclofenac [cytosol] -> 4-Hydroxydiclofenac [periplasm] | several | - | - | -
4-Hydroxydiclofenac diffusion extracellular to periplasm | 4-Hydroxydiclofenac [extracellular space] <-> 4-Hydroxydiclofenac [periplasm] | several | - | - | -
4-Hydroxybenzyl Ketoprofen Glucuronide diffusion extracellular to periplasm | 4-Hydroxybenzyl Ketoprofen Glucuronide [extracellular space] <-> 4-Hydroxybenzyl Ketoprofen Glucuronide [periplasm] | several | - | - | -
Glucuronate transport in via proton symport 4-Hydroxybenzyl Ketoprofen Glucuronide, periplasmatic | 4-Hydroxybenzyl Ketoprofen Glucuronide [periplasm] + H+ [periplasm] -> 4-Hydroxybenzyl Ketoprofen Glucuronide [cytosol] + H+ [cytosol] | several | - | - | -
beta-glucuronidase reaction product export 4-Hydroxybenzyl Ketoprofen, periplasmatic | 4-Hydroxybenzyl Ketoprofen [cytosol] -> 4-Hydroxybenzyl Ketoprofen [periplasm] | several | - | - | -
4-Hydroxybenzyl Ketoprofen diffusion extracellular to periplasm | 4-Hydroxybenzyl Ketoprofen [extracellular space] <-> 4-Hydroxybenzyl Ketoprofen [periplasm] | several | - | - | -
4-Hydroxy Levamisole Glucuronide diffusion extracellular to periplasm | 4-Hydroxy Levamisole Glucuronide [extracellular space] <-> 4-Hydroxy Levamisole Glucuronide [periplasm] | several | - | - | -
Glucuronate transport in via proton symport 4-Hydroxy Levamisole Glucuronide, periplasmatic | 4-Hydroxy Levamisole Glucuronide [periplasm] + H+ [periplasm] -> 4-Hydroxy Levamisole Glucuronide [cytosol] + H+ [cytosol] | several | - | - | -
beta-glucuronidase reaction product export 4-Hydroxy Levamisole (M1), periplasmatic | 4-Hydroxy Levamisole (M1) [cytosol] -> 4-Hydroxy Levamisole (M1) [periplasm] | several | - | - | -
4-Hydroxy Levamisole (M1) diffusion extracellular to periplasm | 4-Hydroxy Levamisole (M1) [extracellular space] <-> 4-Hydroxy Levamisole (M1) [periplasm] | several | - | - | -
4-Hydroxymethamphetamine Glucuronide diffusion extracellular to periplasm | 4-Hydroxymethamphetamine Glucuronide [extracellular space] <-> 4-Hydroxymethamphetamine Glucuronide [periplasm] | several | - | - | -
Glucuronate transport in via proton symport 4-Hydroxymethamphetamine Glucuronide, periplasmatic | 4-Hydroxymethamphetamine Glucuronide [periplasm] + H+ [periplasm] -> 4-Hydroxymethamphetamine Glucuronide [cytosol] + H+ [cytosol] | several | - | - | -
beta-glucuronidase reaction product export 4-Hydroxymethamphetamine, periplasmatic | 4-Hydroxymethamphetamine [cytosol] -> 4-Hydroxymethamphetamine [periplasm] | several | - | - | -
4-Hydroxymethamphetamine diffusion extracellular to periplasm | 4-Hydroxymethamphetamine [extracellular space] <-> 4-Hydroxymethamphetamine [periplasm] | several | - | - | -
4-Hydroxypropranolol Glucuronide diffusion extracellular to periplasm | 4-Hydroxypropranolol Glucuronide [extracellular space] <-> 4-Hydroxypropranolol Glucuronide [periplasm] | several | - | - | -
Glucuronate transport in via proton symport 4-Hydroxypropranolol Glucuronide, periplasmatic | 4-Hydroxypropranolol Glucuronide [periplasm] + H+ [periplasm] -> 4-Hydroxypropranolol Glucuronide [cytosol] + H+ [cytosol] | several | - | - | -
beta-glucuronidase reaction product export 4-Hydroxypropanolol, periplasmatic | 4-Hydroxypropanolol [cytosol] -> 4-Hydroxypropanolol [periplasm] | several | - | - | -
4-Hydroxypropanolol diffusion extracellular to periplasm | 4-Hydroxypropanolol [extracellular space] <-> 4-Hydroxypropanolol [periplasm] | several | - | - | -
4-Hydroxy Triazolam Glucuronide diffusion extracellular to periplasm | 4-Hydroxy Triazolam Glucuronide [extracellular space] <-> 4-Hydroxy Triazolam Glucuronide [periplasm] | several | - | - | -
Glucuronate transport in via proton symport 4-Hydroxy Triazolam Glucuronide, periplasmatic | 4-Hydroxy Triazolam Glucuronide [periplasm] + H+ [periplasm] -> 4-Hydroxy Triazolam Glucuronide [cytosol] + H+ [cytosol] | several | - | - | -
beta-glucuronidase reaction product export 4-Hydroxytriazolam, periplasmatic | 4-Hydroxytriazolam [cytosol] -> 4-Hydroxytriazolam [periplasm] | several | - | - | -
4-Hydroxytriazolam diffusion extracellular to periplasm | 4-Hydroxytriazolam [extracellular space] <-> 4-Hydroxytriazolam [periplasm] | several | - | - | -
4-Hydroxyvoriconazole Glucuronide diffusion extracellular to periplasm | 4-Hydroxyvoriconazole Glucuronide [extracellular space] <-> 4-Hydroxyvoriconazole Glucuronide [periplasm] | several | - | - | -
Glucuronate transport in via proton symport 4-Hydroxyvoriconazole Glucuronide, periplasmatic | 4-Hydroxyvoriconazole Glucuronide [periplasm] + H+ [periplasm] -> 4-Hydroxyvoriconazole Glucuronide [cytosol] + H+ [cytosol] | several | - | - | -
beta-glucuronidase reaction product export 4-Hydroxyvoriconazole, periplasmatic | 4-Hydroxyvoriconazole [cytosol] -> 4-Hydroxyvoriconazole [periplasm] | several | - | - | -
4-Hydroxyvoriconazole diffusion extracellular to periplasm | 4-Hydroxyvoriconazole [extracellular space] <-> 4-Hydroxyvoriconazole [periplasm] | several | - | - | -
5-hydroxy-fluvastatin-glucuronide diffusion extracellular to periplasm | 5-hydroxy-fluvastatin-glucuronide [extracellular space] <-> 5-hydroxy-fluvastatin-glucuronide [periplasm] | several | - | - | -
Glucuronate transport in via proton symport 5-hydroxy-fluvastatin-glucuronide, periplasmatic | 5-hydroxy-fluvastatin-glucuronide [periplasm] + H+ [periplasm] -> 5-hydroxy-fluvastatin-glucuronide [cytosol] + H+ [cytosol] | several | - | - | -
beta-glucuronidase reaction product export 5-hydroxy-fluvastatin, periplasmatic | 5-hydroxy-fluvastatin [cytosol] -> 5-hydroxy-fluvastatin [periplasm] | several | - | - | -
5-hydroxy-fluvastatin diffusion extracellular to periplasm | 5-hydroxy-fluvastatin [extracellular space] <-> 5-hydroxy-fluvastatin [periplasm] | several | - | - | -
5-Hydroxy-Sulfapyridine-O-Glucuronide diffusion extracellular to periplasm | 5-Hydroxy-Sulfapyridine-O-Glucuronide [extracellular space] <-> 5-Hydroxy-Sulfapyridine-O-Glucuronide [periplasm] | several | - | - | -
Glucuronate transport in via proton symport 5-Hydroxy-Sulfapyridine-O-Glucuronide, periplasmatic | 5-Hydroxy-Sulfapyridine-O-Glucuronide [periplasm] + H+ [periplasm] -> 5-Hydroxy-Sulfapyridine-O-Glucuronide [cytosol] + H+ [cytosol] | several | - | - | -
beta-glucuronidase reaction product export 5-Hydroxy-Sulfapyridine, periplasmatic | 5-Hydroxy-Sulfapyridine [cytosol] -> 5-Hydroxy-Sulfapyridine [periplasm] | several | - | - | -
5-Hydroxy-Sulfapyridine diffusion extracellular to periplasm | 5-Hydroxy-Sulfapyridine [extracellular space] <-> 5-Hydroxy-Sulfapyridine [periplasm] | several | - | - | -
6-beta-OH-gliclazide-glucuronide diffusion extracellular to periplasm | 6-beta-OH-gliclazide-glucuronide [extracellular space] <-> 6-beta-OH-gliclazide-glucuronide [periplasm] | several | - | - | -
Glucuronate transport in via proton symport 6-beta-OH-gliclazide-glucuronide, periplasmatic | 6-beta-OH-gliclazide-glucuronide [periplasm] + H+ [periplasm] -> 6-beta-OH-gliclazide-glucuronide [cytosol] + H+ [cytosol] | several | - | - | -
beta-glucuronidase reaction product export 6-beta-OH-gliclazide, periplasmatic | 6-beta-OH-gliclazide [cytosol] -> 6-beta-OH-gliclazide [periplasm] | several | - | - | -
6-beta-OH-gliclazide diffusion extracellular to periplasm | 6-beta-OH-gliclazide [extracellular space] <-> 6-beta-OH-gliclazide [periplasm] | several | - | - | -
6-hydroxy-fluvastatin-glucuronide diffusion extracellular to periplasm | 6-hydroxy-fluvastatin-glucuronide [extracellular space] <-> 6-hydroxy-fluvastatin-glucuronide [periplasm] | several | - | - | -
Glucuronate transport in via proton symport 6-hydroxy-fluvastatin-glucuronide, periplasmatic | 6-hydroxy-fluvastatin-glucuronide [periplasm] + H+ [periplasm] -> 6-hydroxy-fluvastatin-glucuronide [cytosol] + H+ [cytosol] | several | - | - | -
beta-glucuronidase reaction product export 6-hydroxy-fluvastatin, periplasmatic | 6-hydroxy-fluvastatin [cytosol] -> 6-hydroxy-fluvastatin [periplasm] | several | - | - | -
6-hydroxy-fluvastatin diffusion extracellular to periplasm | 6-hydroxy-fluvastatin [extracellular space] <-> 6-hydroxy-fluvastatin [periplasm] | several | - | - | -
7-beta-OH-gliclazide-glucuronide diffusion extracellular to periplasm | 7-beta-OH-gliclazide-glucuronide [extracellular space] <-> 7-beta-OH-gliclazide-glucuronide [periplasm] | several | - | - | -
Glucuronate transport in via proton symport (in),7-beta-OH-gliclazide-glucuronide, periplasmatic | 7-beta-OH-gliclazide-glucuronide [periplasm] + H+ [periplasm] -> 7-beta-OH-gliclazide-glucuronide [cytosol] + H+ [cytosol] | several | - | - | -
beta-glucuronidase reaction product export,7-beta-OH-gliclazide, periplasmatic | 7-beta-OH-gliclazide [cytosol] -> 7-beta-OH-gliclazide [periplasm] | several | - | - | -
7-beta-OH-gliclazide diffusion extracellular to periplasm | 7-beta-OH-gliclazide [extracellular space] <-> 7-beta-OH-gliclazide [periplasm] | several | - | - | -
7-hydroxy-Efavirenz Glucuronide diffusion extracellular to periplasm | 7-hydroxy-Efavirenz Glucuronide [extracellular space] <-> 7-hydroxy-Efavirenz Glucuronide [periplasm] | several | - | - | -
Glucuronate transport in via proton symport 7-hydroxy-Efavirenz Glucuronide, periplasmatic | 7-hydroxy-Efavirenz Glucuronide [periplasm] + H+ [periplasm] -> 7-hydroxy-Efavirenz Glucuronide [cytosol] + H+ [cytosol] | several | - | - | -
beta-glucuronidase reaction product export 7-hydroxy-Efavirenz, periplasmatic | 7-hydroxy-Efavirenz [cytosol] -> 7-hydroxy-Efavirenz [periplasm] | several | - | - | -
7-hydroxy-Efavirenz diffusion extracellular to periplasm | 7-hydroxy-Efavirenz [extracellular space] <-> 7-hydroxy-Efavirenz [periplasm] | several | - | - | -
8,14-Dihydroxyefavirenz Glucuronide diffusion extracellular to periplasm | 8,14-Dihydroxyefavirenz Glucuronide [extracellular space] <-> 8,14-Dihydroxyefavirenz Glucuronide [periplasm] | several | - | - | -
Glucuronate transport in via proton symport 8 14-Dihydroxyefavirenz Glucuronide, periplasmatic | 8,14-Dihydroxyefavirenz Glucuronide [periplasm] + H+ [periplasm] -> 8,14-Dihydroxyefavirenz Glucuronide [cytosol] + H+ [cytosol] | several | - | - | -
beta-glucuronidase reaction product export 8 14-Dihydroxyefavirenz, periplasmatic | 8,14-Dihydroxyefavirenz [cytosol] -> 8,14-Dihydroxyefavirenz [periplasm] | several | - | - | -
8,14-Dihydroxyefavirenz diffusion extracellular to periplasm | 8,14-Dihydroxyefavirenz [extracellular space] <-> 8,14-Dihydroxyefavirenz [periplasm] | several | - | - | -
8-hydroxy-Efavirenz Glucuronide diffusion extracellular to periplasm | 8-hydroxy-Efavirenz Glucuronide [extracellular space] <-> 8-hydroxy-Efavirenz Glucuronide [periplasm] | several | - | - | -
Glucuronate transport in via proton symport 8-hydroxy-Efavirenz Glucuronide, periplasmatic | 8-hydroxy-Efavirenz Glucuronide [periplasm] + H+ [periplasm] -> 8-hydroxy-Efavirenz Glucuronide [cytosol] + H+ [cytosol] | several | - | - | -
beta-glucuronidase reaction product export 8-hydroxy-Efavirenz, periplasmatic | 8-hydroxy-Efavirenz [cytosol] -> 8-hydroxy-Efavirenz [periplasm] | several | - | - | -
8-hydroxy-Efavirenz diffusion extracellular to periplasm | 8-hydroxy-Efavirenz [extracellular space] <-> 8-hydroxy-Efavirenz [periplasm] | several | - | - | -
Acetaminophen glucuronide diffusion extracellular to periplasm | Acetaminophen glucuronide [extracellular space] <-> Acetaminophen glucuronide [periplasm] | several | - | - | -
Glucuronate transport in via proton symport Acetaminophen glucuronide, periplasmatic | Acetaminophen glucuronide [periplasm] + H+ [periplasm] -> Acetaminophen glucuronide [cytosol] + H+ [cytosol] | several | - | - | -
Acetaminophen Glucuronide diffusion extracellular to periplasm | Acetaminophen Glucuronide [extracellular space] <-> Acetaminophen Glucuronide [periplasm] | several | - | - | -
Glucuronate transport in via proton symport Acetaminophen Glucuronide, periplasmatic | Acetaminophen Glucuronide [periplasm] + H+ [periplasm] -> Acetaminophen Glucuronide [cytosol] + H+ [cytosol] | several | - | - | -
beta-glucuronidase reaction product export Acetaminophen, periplasmatic | acetaminophen/ paracetamol [cytosol] -> acetaminophen/ paracetamol [periplasm] | several | - | - | -
acetaminophen/ paracetamol diffusion extracellular to periplasm | acetaminophen/ paracetamol [extracellular space] <-> acetaminophen/ paracetamol [periplasm] | several | - | - | -
Acetyl 4-Aminobenzoylglycine Glucuronide diffusion extracellular to periplasm | Acetyl 4-Aminobenzoylglycine Glucuronide [extracellular space] <-> Acetyl 4-Aminobenzoylglycine Glucuronide [periplasm] | several | - | - | -
Glucuronate transport in via proton symport Acetyl 4-Aminobenzoylglycine Glucuronide, periplasmatic | Acetyl 4-Aminobenzoylglycine Glucuronide [periplasm] + H+ [periplasm] -> Acetyl 4-Aminobenzoylglycine Glucuronide [cytosol] + H+ [cytosol] | several | - | - | -
beta-glucuronidase reaction product export Acetyl 4-Aminobenzoylglycine, periplasmatic | Acetyl 4-Aminobenzoylglycine [cytosol] -> Acetyl 4-Aminobenzoylglycine [periplasm] | several | - | - | -
Acetyl 4-Aminobenzoylglycine diffusion extracellular to periplasm | Acetyl 4-Aminobenzoylglycine [extracellular space] <-> Acetyl 4-Aminobenzoylglycine [periplasm] | several | - | - | -
acetate diffusion extracellular to periplasm | Acetate [extracellular space] <-> Acetate [periplasm] | several | - | - | -
acetate transporter, periplasmatic | Acetate [periplasm] <-> Acetate [cytosol] | several | - | - | -
Adenosine diffusion extracellular to periplasm | Adenosine [extracellular space] <-> Adenosine [periplasm] | several | - | - | -
Adenosine Transport Cnt3, periplasmatic | Adenosine [periplasm] + H+ [periplasm] <-> Adenosine [cytosol] + H+ [cytosol] | several | - | - | -
4-Hydroxyalprazolam Glucuronide diffusion extracellular to periplasm | 4-Hydroxyalprazolam Glucuronide [extracellular space] <-> 4-Hydroxyalprazolam Glucuronide [periplasm] | several | - | - | -
Glucuronate transport in via proton symport 4-Hydroxyalprazolam Glucuronide, periplasmatic | 4-Hydroxyalprazolam Glucuronide [periplasm] + H+ [periplasm] -> 4-Hydroxyalprazolam Glucuronide [cytosol] + H+ [cytosol] | several | - | - | -
beta-glucuronidase reaction product export 4-Hydroxyalprazolam, periplasmatic | 4-Hydroxyalprazolam [cytosol] -> 4-Hydroxyalprazolam [periplasm] | several | - | - | -
4-Hydroxyalprazolam diffusion extracellular to periplasm | 4-Hydroxyalprazolam [extracellular space] <-> 4-Hydroxyalprazolam [periplasm] | several | - | - | -
Alpha-Hydroxyalprazolam Glucuronide diffusion extracellular to periplasm | Alpha-Hydroxyalprazolam Glucuronide [extracellular space] <-> Alpha-Hydroxyalprazolam Glucuronide [periplasm] | several | - | - | -
Glucuronate transport in via proton symport Alpha-Hydroxyalprazolam Glucuronide, periplasmatic | Alpha-Hydroxyalprazolam Glucuronide [periplasm] + H+ [periplasm] -> Alpha-Hydroxyalprazolam Glucuronide [cytosol] + H+ [cytosol] | several | - | - | -
beta-glucuronidase reaction product export Alpha-Hydroxyalprazolam, periplasmatic | Alpha-Hydroxyalprazolam [cytosol] -> Alpha-Hydroxyalprazolam [periplasm] | several | - | - | -
Alpha-Hydroxyalprazolam diffusion extracellular to periplasm | Alpha-Hydroxyalprazolam [extracellular space] <-> Alpha-Hydroxyalprazolam [periplasm] | several | - | - | -
Desmethylalfentanil Glucuronide (AM14 Glucuronide) diffusion extracellular to periplasm | Desmethylalfentanil Glucuronide (AM14 Glucuronide) [extracellular space] <-> Desmethylalfentanil Glucuronide (AM14 Glucuronide) [periplasm] | several | - | - | -
Glucuronate transport in via proton symport Desmethylalfentanil Glucuronide (AM14 Glucuronide), periplasmatic | Desmethylalfentanil Glucuronide (AM14 Glucuronide) [periplasm] + H+ [periplasm] -> Desmethylalfentanil Glucuronide (AM14 Glucuronide) [cytosol] + H+ [cytosol] | several | - | - | -
beta-glucuronidase reaction product export Desmethylalfentanil (AM14), periplasmatic | Desmethylalfentanil (AM14) [cytosol] -> Desmethylalfentanil (AM14) [periplasm] | several | - | - | -
Desmethylalfentanil (AM14) diffusion extracellular to periplasm | Desmethylalfentanil (AM14) [extracellular space] <-> Desmethylalfentanil (AM14) [periplasm] | several | - | - | -
beta-glucuronidase reaction product export AM1c (cyclosporine), periplasmatic | AM1c (cyclosporine) [cytosol] -> AM1c (cyclosporine) [periplasm] | several | - | - | -
AM1c (cyclosporine) diffusion extracellular to periplasm | AM1c (cyclosporine) [extracellular space] <-> AM1c (cyclosporine) [periplasm] | several | - | - | -
AM1c-glucuronide (cyclosporine) diffusion extracellular to periplasm | AM1c-glucuronide (cyclosporine) [extracellular space] <-> AM1c-glucuronide (cyclosporine) [periplasm] | several | - | - | -
Glucuronate transport in via proton symport AM1c-glucuronide (cyclosporine), periplasmatic | AM1c-glucuronide (cyclosporine) [periplasm] + H+ [periplasm] -> AM1c-glucuronide (cyclosporine) [cytosol] + H+ [cytosol] | several | - | - | -
N-(4-Hydroxyphenyl)Propanamide Glucuronide (AM5 Glucuronide) diffusion extracellular to periplasm | N-(4-Hydroxyphenyl)Propanamide Glucuronide (AM5 Glucuronide) [extracellular space] <-> N-(4-Hydroxyphenyl)Propanamide Glucuronide (AM5 Glucuronide) [periplasm] | several | - | - | -
Glucuronate transport in via proton symport N-(4-Hydroxyphenyl)Propanamide Glucuronide (AM5 Glucuronide), periplasmatic | N-(4-Hydroxyphenyl)Propanamide Glucuronide (AM5 Glucuronide) [periplasm] + H+ [periplasm] -> N-(4-Hydroxyphenyl)Propanamide Glucuronide (AM5 Glucuronide) [cytosol] + H+ [cytosol] | several | - | - | -
beta-glucuronidase reaction product export N-(4-Hydroxyphenyl)Propanamide (AM5), periplasmatic | N-(4-Hydroxyphenyl)Propanamide (AM5) [cytosol] -> N-(4-Hydroxyphenyl)Propanamide (AM5) [periplasm] | several | - | - | -
N-(4-Hydroxyphenyl)Propanamide (AM5) diffusion extracellular to periplasm | N-(4-Hydroxyphenyl)Propanamide (AM5) [extracellular space] <-> N-(4-Hydroxyphenyl)Propanamide (AM5) [periplasm] | several | - | - | -
Desmethylnoralfentanil Glucuronide (AM6 Glucuronide) diffusion extracellular to periplasm | Desmethylnoralfentanil Glucuronide (AM6 Glucuronide) [extracellular space] <-> Desmethylnoralfentanil Glucuronide (AM6 Glucuronide) [periplasm] | several | - | - | -
Glucuronate transport in via proton symport Desmethylnoralfentanil Glucuronide (AM6 Glucuronide), periplasmatic | Desmethylnoralfentanil Glucuronide (AM6 Glucuronide) [periplasm] + H+ [periplasm] -> Desmethylnoralfentanil Glucuronide (AM6 Glucuronide) [cytosol] + H+ [cytosol] | several | - | - | -
beta-glucuronidase reaction product export Desmethylnoralfentanil (AM6), periplasmatic | Desmethylnoralfentanil (AM6) [cytosol] -> Desmethylnoralfentanil (AM6) [periplasm] | several | - | - | -
Desmethylnoralfentanil (AM6) diffusion extracellular to periplasm | Desmethylnoralfentanil (AM6) [extracellular space] <-> Desmethylnoralfentanil (AM6) [periplasm] | several | - | - | -
Carboxylamiodarone Glucuronide (M19) diffusion extracellular to periplasm | Carboxylamiodarone Glucuronide (M19) [extracellular space] <-> Carboxylamiodarone Glucuronide (M19) [periplasm] | several | - | - | -
Glucuronate transport in via proton symport Carboxylamiodarone Glucuronide (M19), periplasmatic | Carboxylamiodarone Glucuronide (M19) [periplasm] + H+ [periplasm] -> Carboxylamiodarone Glucuronide (M19) [cytosol] + H+ [cytosol] | several | - | - | -
beta-glucuronidase reaction product export Carboxylamiodarone (M12), periplasmatic | Carboxylamiodarone (M12) [cytosol] -> Carboxylamiodarone (M12) [periplasm] | several | - | - | -
Carboxylamiodarone (M12) diffusion extracellular to periplasm | Carboxylamiodarone (M12) [extracellular space] <-> Carboxylamiodarone (M12) [periplasm] | several | - | - | -
Amiodarone Glucuronide (M16) diffusion extracellular to periplasm | Amiodarone Glucuronide (M16) [extracellular space] <-> Amiodarone Glucuronide (M16) [periplasm] | several | - | - | -
Glucuronate transport in via proton symport Amiodarone Glucuronide (M16), periplasmatic | Amiodarone Glucuronide (M16) [periplasm] + H+ [periplasm] -> Amiodarone Glucuronide (M16) [cytosol] + H+ [cytosol] | several | - | - | -
beta-glucuronidase reaction product export Amiodarone, periplasmatic | Amiodarone [cytosol] -> Amiodarone [periplasm] | several | - | - | -
Amiodarone diffusion extracellular to periplasm | Amiodarone [extracellular space] <-> Amiodarone [periplasm] | several | - | - | -
Amantadine M6 Glucuronide diffusion extracellular to periplasm | Amantadine M6 Glucuronide [extracellular space] <-> Amantadine M6 Glucuronide [periplasm] | several | - | - | -
Glucuronate transport in via proton symport Amantadine M6 Glucuronide, periplasmatic | Amantadine M6 Glucuronide [periplasm] + H+ [periplasm] -> Amantadine M6 Glucuronide [cytosol] + H+ [cytosol] | several | - | - | -
beta-glucuronidase reaction product export Oxidation Product Of M3 M6, periplasmatic | Oxidation Product Of M3 M6 [cytosol] -> Oxidation Product Of M3 M6 [periplasm] | several | - | - | -
Oxidation Product Of M3 M6 diffusion extracellular to periplasm | Oxidation Product Of M3 M6 [extracellular space] <-> Oxidation Product Of M3 M6 [periplasm] | several | - | - | -
4-Aminobenzoylglycine Glucuronide diffusion extracellular to periplasm | 4-Aminobenzoylglycine Glucuronide [extracellular space] <-> 4-Aminobenzoylglycine Glucuronide [periplasm] | several | - | - | -
Glucuronate transport in via proton symport 4-Aminobenzoylglycine Glucuronide, periplasmatic | 4-Aminobenzoylglycine Glucuronide [periplasm] + H+ [periplasm] -> 4-Aminobenzoylglycine Glucuronide [cytosol] + H+ [cytosol] | several | - | - | -
beta-glucuronidase reaction product export 4-Aminobenzoylglycine, periplasmatic | 4-Aminobenzoylglycine [cytosol] -> 4-Aminobenzoylglycine [periplasm] | several | - | - | -
4-Aminobenzoylglycine diffusion extracellular to periplasm | 4-Aminobenzoylglycine [extracellular space] <-> 4-Aminobenzoylglycine [periplasm] | several | - | - | -
L-arabinose diffusion extracellular to periplasm | L-arabinose [extracellular space] <-> L-arabinose [periplasm] | several | - | - | -
L-arabinose transport via proton symport, periplasmatic | L-arabinose [periplasm] + H+ [periplasm] <-> L-arabinose [cytosol] + H+ [cytosol] | several | - | - | -
L-arginine diffusion extracellular to periplasm | L-arginine [extracellular space] <-> L-arginine [periplasm] | several | - | - | -
L arginine transport in via proton symport, periplasmatic | L-arginine [periplasm] + H+ [periplasm] -> L-arginine [cytosol] + H+ [cytosol] | several | - | - | -
beta-glucuronidase reaction product export atorvastatin-acid, periplasmatic | atorvastatin-acid [cytosol] -> atorvastatin-acid [periplasm] | several | - | - | -
atorvastatin-acid diffusion extracellular to periplasm | atorvastatin-acid [extracellular space] <-> atorvastatin-acid [periplasm] | several | - | - | -
atorvastatin-acyl-glucuronide / G2 diffusion extracellular to periplasm | atorvastatin-acyl-glucuronide / G2 [extracellular space] <-> atorvastatin-acyl-glucuronide / G2 [periplasm] | several | - | - | -
Glucuronate transport in via proton symport atorvastatin-acyl-glucuronide / G2, periplasmatic | atorvastatin-acyl-glucuronide / G2 [periplasm] + H+ [periplasm] -> atorvastatin-acyl-glucuronide / G2 [cytosol] + H+ [cytosol] | several | - | - | -
atorvastatin-ether-glucuronide -G1 diffusion extracellular to periplasm | atorvastatin-ether-glucuronide -G1 [extracellular space] <-> atorvastatin-ether-glucuronide -G1 [periplasm] | several | - | - | -
Glucuronate transport in via proton symport atorvastatin-ether-glucuronide -G1, periplasmatic | atorvastatin-ether-glucuronide -G1 [periplasm] + H+ [periplasm] -> atorvastatin-ether-glucuronide -G1 [cytosol] + H+ [cytosol] | several | - | - | -
atorvastatin-lactone-ether-glucuronide / G3 diffusion extracellular to periplasm | atorvastatin-lactone-ether-glucuronide / G3 [extracellular space] <-> atorvastatin-lactone-ether-glucuronide / G3 [periplasm] | several | - | - | -

Subsystem: Transport, periplasmatic